Organism: Prochlorococcus marinus str. MIT 9313. Proteins placed by automatic annotation (unreviewed entries).

Sub-pathway: FAD from FMN
Step 1 of 1: FAD synthase (EC 2.7.7.2); riboflavin kinase (EC 2.7.1.26). Genes: ribF (PMT_0364, Q7V8I2)
  FMN + ATP + H(+) = FAD + diphosphate [RHEA:17237]
  riboflavin + ATP = FMN + ADP + H(+) [RHEA:14357]

Pathway: FAD biosynthesis (cofactor biosynthesis) in Prochlorococcus marinus str. MIT 9313.
